Pyrimidine metabolism in unclassified Roseburia (metagenomic species pangenome msp_1716)
Subsystem of Gut microbiome atlas model msp_1716, a genome-scale metabolic model of unclassified Roseburia (metagenomic species pangenome msp_1716). It holds 39 reactions.
The model file names no subsystems; reactions are grouped by the subsystem or pathway that their identifiers have in BiGG, VMH, KEGG or MetaCyc, so a group may be only a fragment of its pathway.

- H2O + UDP-glucose → Glucose-1-phosphate + UMP in the cytosol. UDPglucose pyrophosphohydrolase (EC 3.6.1.8, 3.6.1.9, 3.6.1.45), no gene assigned.
- ATP + UMP ⇌ ADP + UDP in the cytosol. ATP:nucleoside-phosphate phosphotransferase (EC 2.7.4.4, 2.7.4.14, 2.7.4.22, 2.7.4.-), no gene assigned.
- H2O + UMP → Phosphate + H+ + Uridine in the cytosol. Uridine 5'-monophosphate phosphohydrolase (EC 3.1.3.5, 3.1.3.5), no gene assigned.
- ATP + Uridine → ADP + UMP in the cytosol. ATP:uridine 5'-phosphotransferase (EC 2.7.1.48), no gene assigned.
- H+ + Orotidylic acid ⇌ CO2 + UMP in the cytosol. Orotidine-5'-phosphate carboxy-lyase (EC 4.1.1.23), no gene assigned.
- UTP + Uridine → UDP + UMP in the cytosol. UTP:uridine 5'-phosphotransferase (EC 2.7.1.48), no gene assigned.
- GTP + Uridine → GDP + UMP in the cytosol. GTP:uridine 5'-phosphotransferase (EC 2.7.1.48), no gene assigned.
- ITP + Uridine → IDP + UMP in the cytosol. ITP:uridine 5'-phosphotransferase (EC 2.7.1.48), no gene assigned.
- Phosphate + H+ + Uridine ⇌ Uracil + Ribose 1-phosphate in the cytosol. Uridine:orthophosphate ribosyltransferase (EC 2.4.2.2, 2.4.2.3), no gene assigned.
- Uracil + PRPP → PPi + UMP in the cytosol. UMP:pyrophosphate phosphoribosyltransferase (EC 2.4.2.9), no gene assigned.
- Phosphate + H+ + Deoxyuridine ⇌ Uracil + deoxyribose-1-phosphate in the cytosol. deoxyuridine:orthophosphate 2-deoxy-D-ribosyltransferase (EC 2.4.2.1, 2.4.2.4, 2.4.2.23, 2.4.2.2), no gene assigned.
- dGTP + Uridine → UMP + dGDP in the cytosol. dGTP:uridine 5'-phosphotransferase (EC 2.7.1.48), no gene assigned.
- Uridine + dUTP → UMP + dUDP in the cytosol. dUTP:uridine 5'-phosphotransferase (EC 2.7.1.48), no gene assigned.
- H2O + CMP ⇌ ribose-5-phosphate + Cytosine in the cytosol. Cytidine-5'-monophosphate phosphoribo(deoxyribo)hydrolase (EC 3.2.2.10), no gene assigned.
- H2O + CMP → Phosphate + H+ + Cytidine in the cytosol. Cytidine-5'-monophosphate phosphohydrolase (EC 3.1.3.5, 3.1.3.5), no gene assigned.
- ATP + Cytidine → ADP + CMP in the cytosol. ATP:cytidine 5'-phosphotransferase (EC 2.7.1.48), no gene assigned.
- UTP + Cytidine → UDP + CMP in the cytosol. UTP:cytidine 5'-phosphotransferase (EC 2.7.1.48), no gene assigned.
- GTP + Cytidine → GDP + CMP in the cytosol. GTP:cytidine 5'-phosphotransferase (EC 2.7.1.48), no gene assigned.
- ITP + Cytidine → CMP + IDP in the cytosol. ITP:cytidine 5'-phosphotransferase (EC 2.7.1.48), no gene assigned.
- dGTP + Cytidine → CMP + dGDP in the cytosol. dGTP:cytidine 5'-phosphotransferase (EC 2.7.1.48), no gene assigned.
- dUTP + Cytidine → CMP + dUDP in the cytosol. dUTP:cytidine 5'-phosphotransferase (EC 2.7.1.48), no gene assigned.
- ATP + CMP ⇌ ADP + CDP in the cytosol. ATP:CMP phosphotransferase (EC 2.7.4.14), no gene assigned.
- H2O + 2 ATP + L-Glutamine + H2CO3 → 2 ADP + Phosphate + L-Glutamate + H+ + Carbamoylphosphate in the cytosol. Carbon-dioxide:L-glutamine amido-ligase (ADP-forming, (EC 6.3.5.5), no gene assigned.
- L-Aspartate + Carbamoylphosphate → Phosphate + 2 H+ + N-Carbamoyl-L-aspartate in the cytosol. Carbamoyl-phosphate:L-aspartate carbamoyltransferase (EC 2.1.3.2), no gene assigned.
- H2O + S-Dihydroorotate ⇌ H+ + N-Carbamoyl-L-aspartate in the cytosol. (S)-Dihydroorotate amidohydrolase (EC 3.5.2.3), no gene assigned.
- NADH + H+ + Orotate → NAD + S-Dihydroorotate in the cytosol. (S)-Dihydroorotate:(acceptor) oxidoreductase (EC 1.3.1.14, 1.3.99.11, 1.3.3.2), no gene assigned.
- PRPP + Orotate → PPi + Orotidylic acid in the cytosol. Orotidine-5'-phosphate:pyrophosphate phosphoribosyltransferase (EC 2.4.2.10), no gene assigned.
- ATP + dTMP ⇌ ADP + dTDP in the cytosol. ATP:dTMP phosphotransferase (EC 2.7.4.12, 2.7.4.9), no gene assigned.
- NADP + trdrd → NADPH + H+ + trdox in the cytosol. TRDR (EC 1.6.4.5, 1.8.1.9), no gene assigned.
- UDP + trdrd → H2O + dUDP + trdox in the cytosol. 2'-Deoxyuridine 5'-diphosphate:oxidized-thioredoxin (EC 1.17.4.1), no gene assigned.
- H2O + CTP → PPi + CMP in the cytosol. CTP pyrophosphohydrolase (EC 3.6.1.8), no gene assigned.
- H2O + CTP + H+ → NH3 + UTP in the cytosol. CTP aminohydrolase (EC 3.5.4.13), no gene assigned.
- ATP + NH3 + UTP ⇌ ADP + Phosphate + CTP + 2 H+ in the cytosol. UTP:ammonia ligase(ADP-forming) (EC 6.3.4.2), no gene assigned.
- H2O + ATP + L-Glutamine + UTP → ADP + Phosphate + L-Glutamate + CTP + 2 H+ in the cytosol. UTP:ammonia ligase(ADP-forming) (EC 6.3.4.2), no gene assigned.
- H2O + UTP → PPi + UMP in the cytosol. Uridine triphosphate pyrophosphohydrolase (EC 3.6.1.8, 3.6.1.19), no gene assigned.
- UTP + trdrd → H2O + dUTP + trdox in the cytosol. Ribonucleotide reductase: UTP (EC 1.17.4.2), no gene assigned.
- H2O + dUTP → PPi + dUMP in the cytosol. dUTP nucleotidohydrolase (EC 3.6.1.19, 3.6.1.23), no gene assigned.
- H2O + dUMP → Phosphate + H+ + Deoxyuridine in the cytosol. 5'-nucleotidase (dUMP) (EC 3.1.3.5, 3.1.3.5), no gene assigned.
- ATP + Deoxyuridine → ADP + dUMP in the cytosol. ATP:deoxyuridine 5'-phosphotransferase (EC 2.7.1.21), no gene assigned.